# Bacterial secretion system - Dokdonia sp. 4H-3-7-5
KEGG pathway kdi03070
Organism: Dokdonia sp. 4H-3-7-5 (Prokaryotes > Bacteria > Bacteroidota > Dokdonia)
Derived from the reference map by orthology, which does not show that the pathway is active here.
Class: Environmental Information Processing > Membrane transport

Gram-negative bacteria secrete a wide range of proteins whose functions include biogenesis of organelles, such as pilli and flagella, nutrient acquisition, virulence, and efflux of drugs and other toxins. Six distinct secretion systems have been shown to mediate protein export through the inner and outer membranes of Gram-negative bacteria. These pathways are highly conserved throughout the Gram-negative bacterial species. In Gram-positive bacteria, secreted proteins are commonly translocated across the single membrane by the Sec pathway or the two-arginine (Tat) pathway.

## Genes
- Krodi_1596: outer membrane efflux protein [K12340]
- Krodi_1691: outer membrane efflux protein [K12340]
- Krodi_1924: protein-export membrane protein SecD [K12257]
- Krodi_0370: preprotein translocase, SecE subunit [K03073]
- Krodi_1670: preprotein translocase, SecG subunit [K03075]
- Krodi_1851: preprotein translocase, SecY subunit [K03076]
- Krodi_2573: preprotein translocase, YajC subunit [K03210]
- Krodi_2954: membrane protein insertase, YidC/Oxa1 family [K03217]
- Krodi_2037: preprotein translocase, SecA subunit [K03070; EC 7.4.2.8]
- Krodi_1931: signal recognition particle-docking protein FtsY [K03110]
- Krodi_0046: signal recognition particle protein [K03106; EC 3.6.5.4]
- Krodi_1911: twin-arginine translocation protein, TatA/E family subunit [K03116]
- Krodi_1183: twin-arginine translocation protein, TatA/E family subunit [K03116]
- Krodi_0382: Sec-independent protein translocase, TatC subunit [K03118]
